Pathway: Pyrimidine metabolism - Pseudomonas siliginis
KEGG pathway psii00240
Organism: Pseudomonas siliginis (Prokaryotes > Bacteria > other Gammaproteobacteria > Pseudomonas)
Derived from the reference map by orthology, which does not show that the pathway is active here.
Only part of this genome's gene assignments is listed here.
Class: Metabolism > Nucleotide metabolism

Pyrimidine degradation, uracil => beta-alanine, thymine => 3-aminoisobutanoate (module M00046, complete in this genome):
1) Uracil <=> 5,6-Dihydrouracil. 5,6-Dihydrouracil + NAD+ <=> Uracil + NADH + H+ (R00977, EC 1.3.1.1). Catalysed by dihydropyrimidine dehydrogenase (NAD+) subunit PreA: preA (NF676_16090).
2) 5,6-Dihydrouracil <=> 3-Ureidopropionate. 5,6-Dihydrouracil + H2O <=> 3-Ureidopropionate (R02269, EC 3.5.2.2). Catalysed by dihydropyrimidinase: hydA (NF676_16080).
3) 3-Ureidopropionate => beta-Alanine. Reaction R00905.
4) New starting compound: Thymine <=> (R)-5,6-Dihydrothymine. (R)-5,6-Dihydrothymine + NAD+ <=> Thymine + NADH + H+ (R11026, EC 1.3.1.1). Catalysed by dihydropyrimidine dehydrogenase (NAD+) subunit PreA: preA.
5) (R)-5,6-Dihydrothymine <=> (R)-3-Ureidoisobutyrate. (R)-5,6-Dihydrothymine + H2O <=> (R)-3-Ureidoisobutyrate (R03055, EC 3.5.2.2). Catalysed by dihydropyrimidinase: hydA.
6) (R)-3-Ureidoisobutyrate => (R)-3-Amino-2-methylpropanoate. Reaction R04666.

Pyrimidine deoxyribonucleotide biosynthesis, UDP => dTTP (module M00938, complete in this genome):
1) UDP => dUDP. Reaction R02018.
2) dUDP <=> dUTP. ATP + dUDP <=> ADP + dUTP (R02331, EC 2.7.4.6). Catalysed by nucleoside-diphosphate kinase: ndk (NF676_21975).
3) dUTP => dUMP. dUTP + H2O <=> dUMP + Diphosphate (R02100, EC 3.6.1.23). Catalysed by dUTP diphosphatase: dut (NF676_26675).
4) dUMP => dTMP. Reaction R02101 or R06613.
5) dTMP => dTDP. ATP + dTMP <=> ADP + dTDP (R02094, EC 2.7.4.9). Catalysed by dTMP kinase: tmk (NF676_19730).
6) dTDP <=> dTTP. ATP + dTDP <=> ADP + dTTP (R02093, EC 2.7.4.6). Catalysed by nucleoside-diphosphate kinase: ndk.

Pyrimidine ribonucleotide biosynthesis, UMP => UDP/UTP,CDP/CTP (module M00052, partly present):
1) UMP <=> UDP. ATP + UMP <=> ADP + UDP (R00158, EC 2.7.4.22). Catalysed by uridylate kinase: pyrH (NF676_06015).
2) UDP <=> UTP. ATP + UDP <=> ADP + UTP (R00156, EC 2.7.4.6). Catalysed by nucleoside-diphosphate kinase: ndk.
3) UTP => CTP. Reaction R00571 or R00573.
4) CTP <=> CDP. ATP + CDP <=> ADP + CTP (R00570, EC 2.7.4.6). Catalysed by nucleoside-diphosphate kinase: ndk.

Further reactions:
* L-Glutamine => Carbamoyl phosphate. 2 ATP + L-Glutamine + HCO3- + H2O <=> 2 ADP + Orthophosphate + L-Glutamate + Carbamoyl phosphate (R00575, EC 6.3.5.5). Catalysed by carbamoyl-phosphate synthase large subunit: carB (NF676_04430); carbamoyl-phosphate synthase small subunit: carA (NF676_04425).
* Orotate + 5-Phospho-alpha-D-ribose 1-diphosphate <=> Orotidine 5'-phosphate. Orotidine 5'-phosphate + Diphosphate <=> Orotate + 5-Phospho-alpha-D-ribose 1-diphosphate (R01870, EC 2.4.2.10). Catalysed by orotate phosphoribosyltransferase: pyrE (NF676_26705).
* Orotidine 5'-phosphate => UMP. Orotidine 5'-phosphate <=> UMP + CO2 (R00965, EC 4.1.1.23). Catalysed by orotidine-5'-phosphate decarboxylase: pyrF (NF676_19970).
* 3-Oxopropanoate => 3-Hydroxypropanoate. 3-Hydroxypropanoate + NADP+ <=> 3-Oxopropanoate + NADPH + H+ (R09289, EC 1.1.1.-). Catalysed by 3-hydroxy acid dehydrogenase / malonic semialdehyde reductase: NF676_03490.
* Uracil => UMP. UMP + Diphosphate <=> Uracil + 5-Phospho-alpha-D-ribose 1-diphosphate (R00966, EC 2.4.2.9). Catalysed by uracil phosphoribosyltransferase: upp (NF676_22545); pyrimidine operon attenuation protein / uracil phosphoribosyltransferase: pyrR (NF676_25450).
* UMP => Uridine. UMP + H2O <=> Uridine + Orthophosphate (R00963, EC 3.1.3.5). Catalysed by 5'/3'-nucleotidase: surE (NF676_06145).
* UMP => Uracil. UMP + H2O <=> Uracil + D-Ribose 5-phosphate (R12955, EC 3.2.2.10). Catalysed by pyrimidine/purine-5'-nucleotide nucleosidase: ppnN (NF676_15820).
* dUMP => dUDP. ATP + dUMP <=> ADP + dUDP (R02098, EC 2.7.4.9). Catalysed by dTMP kinase: tmk.
* dUMP => Deoxyuridine. dUMP + H2O <=> Deoxyuridine + Orthophosphate (R02102, EC 3.1.3.5). Catalysed by 5'/3'-nucleotidase: surE.
* dTMP => Thymidine. dTMP + H2O <=> Thymidine + Orthophosphate (R01569, EC 3.1.3.5). Catalysed by 5'/3'-nucleotidase: surE.
* dTMP => Thymine. dTMP + H2O <=> Thymine + 2-Deoxy-D-ribose 1-phosphate (R12956, EC 3.2.2.10). Catalysed by pyrimidine/purine-5'-nucleotide nucleosidase: ppnN.
* dTTP => dTMP. dTTP + H2O <=> dTMP + Diphosphate (R11323, EC 3.6.1.9). Catalysed by nucleoside triphosphate diphosphatase: mazG (NF676_20065).
* UTP => UMP. UTP + H2O <=> UMP + Diphosphate (R00662, EC 3.6.1.9). Catalysed by nucleoside triphosphate diphosphatase: mazG.
* CTP => CMP. CTP + H2O <=> CMP + Diphosphate (R00515, EC 3.6.1.9). Catalysed by nucleoside triphosphate diphosphatase: mazG.
* CMP => Cytosine. CMP + H2O <=> Cytosine + D-Ribose 5-phosphate (R00510, EC 3.2.2.10). Catalysed by pyrimidine/purine-5'-nucleotide nucleosidase: ppnN.
* Cytosine => Uracil. Cytosine + H2O <=> Uracil + Ammonia (R00974, EC 3.5.4.1). Catalysed by cytosine/creatinine deaminase: codA (NF676_18065).
* CMP => Cytidine. CMP + H2O <=> Cytidine + Orthophosphate (R00511, EC 3.1.3.5). Catalysed by 5'/3'-nucleotidase: surE.
* CMP <=> CDP. ATP + CMP <=> ADP + CDP (R00512, EC 2.7.4.25). Catalysed by CMP/dCMP kinase: cmk (NF676_19340).
* dCDP <=> dCTP. ATP + dCDP <=> ADP + dCTP (R02326, EC 2.7.4.6). Catalysed by nucleoside-diphosphate kinase: ndk.
* dCMP => Deoxycytidine. dCMP + H2O <=> Deoxycytidine + Orthophosphate (R01664, EC 3.1.3.5). Catalysed by 5'/3'-nucleotidase: surE.
* dCMP <=> dCDP. ATP + dCMP <=> ADP + dCDP (R01665, EC 2.7.4.25). Catalysed by CMP/dCMP kinase: cmk.
* 2'-Deoxy-5-hydroxymethylcytidine-5'-diphosphate => 2'-Deoxy-5-hydroxymethylcytidine-5'-triphosphate. 2'-Deoxy-5-hydroxymethylcytidine-5'-diphosphate + ATP <=> 2'-Deoxy-5-hydroxymethylcytidine-5'-triphosphate + ADP (R00139, EC 2.7.4.6). Catalysed by nucleoside-diphosphate kinase: ndk.
* dCTP => dUTP. dCTP + H2O <=> dUTP + Ammonia (R02325, EC 3.5.4.13). Catalysed by dCTP deaminase: dcd (NF676_06510).
* 5-Methylcytosine => Thymine. 5-Methylcytosine + H2O <=> Thymine + Ammonia (R01411, EC 3.5.4.1). Catalysed by cytosine/creatinine deaminase: codA.
* 3'-UMP => Uridine. 3'-UMP + H2O <=> Uridine + Orthophosphate (R01877, EC 3.1.3.6). Catalysed by 5'/3'-nucleotidase: surE.
* 3'-CMP => Cytidine. 3'-CMP + H2O <=> Cytidine + Orthophosphate (R02370, EC 3.1.3.6). Catalysed by 5'/3'-nucleotidase: surE.

Modules complete in this genome:
* Pyrimidine degradation, uracil => beta-alanine, thymine => 3-aminoisobutanoate (M00046)
* Pyrimidine deoxyribonucleotide biosynthesis, UDP => dTTP (M00938)
